A KEGG organism pathway
Organism: Cavia porcellus (domestic guinea pig) (Eukaryotes > Animals > Mammals > Rodents)
Projected from a reference pathway through KEGG orthologs, so not all of it need apply to this organism.

Genes:
- Dctn1 (100714202): dynactin subunit 1 isoform X11 [K04648]
- Actb (100135470): actin, cytoplasmic 1 [K05692]
- Actg1 (100731713): actin, cytoplasmic 2 [K05692]
- Myl1 (100730483): myosin light chain 1 [K05738]
- Tnnc1 (100730526): troponin C, slow skeletal and cardiac muscles [K05865]
- 100716197: tubulin alpha-1B chain-like [K07374]
- Tuba1b (100716481): tubulin alpha-1B chain [K07374]
- 100726492: tubulin alpha-1A chain-like [K07374]
- 100726777: tubulin alpha-1A chain [K07374]
- 100728634: tubulin alpha-8 chain-like isoform X2 [K07374]
- Tuba8 (100728750): tubulin alpha-8 chain isoform X2 [K07374]
- 100729187: tubulin alpha-8 chain-like [K07374]
- 100731885: tubulin alpha-3 chain [K07374]
- 100732987: tubulin alpha-3 chain [K07374]
- Tuba4a (100734500): tubulin alpha-4A chain [K07374]
- 100712735: tubulin beta-2B chain [K07375]
- Tubb1 (100713236): tubulin beta-1 chain [K07375]
- Tubb (100718713): tubulin beta chain [K07375]
- Tubb4a (100720651): LOW QUALITY PROTEIN: tubulin beta-4A chain [K07375]
- Tubb4b (100728260): tubulin beta-4B chain [K07375]
- Tubb2a (100731652): tubulin beta-2A chain [K07375]
- Tubb3 (100732882): tubulin beta-3 chain [K07375]
- Tubb6 (100733481): LOW QUALITY PROTEIN: tubulin beta-6 chain [K07375]
- Myo3a (100735150): LOW QUALITY PROTEIN: myosin-IIIa [K08834; EC 2.7.11.1]
- Tpm3 (100728267): tropomyosin alpha-3 chain isoform X8 [K09290]
- Myl2 (100719658): myosin regulatory light chain 2, ventricular/cardiac muscle isoform [K10351]
- Myh11 (100714060): myosin heavy chain 9/10/11/14 [K10352]
- Myh9 (100718592): myosin heavy chain 9/10/11/14 [K10352]
- Myh14 (100720407): myosin heavy chain 9/10/11/14 [K10352]
- Myh10 (100731176): myosin heavy chain 9/10/11/14 [K10352]
- Acta1 (100716933): actin, alpha skeletal muscle [K10354]
- Myo1c (100714117): unconventional myosin-Ic isoform X2 [K10356]
- Myo1f (100714523): unconventional myosin-If isoform X1 [K10356]
- Myo1h (100717314): unconventional myosin-Ih [K10356]
- Myo1d (100718112): unconventional myosin-Id [K10356]
- Myo1b (100720388): unconventional myosin-Ib isoform X2 [K10356]
- Myo1g (100721776): unconventional myosin-Ig [K10356]
- Myo1e (100723788): unconventional myosin-Ie [K10356]
- Myo1a (100727427): unconventional myosin-Ia [K10356]
- Myo5b (100715156): unconventional myosin-Vb [K10357]
- Myo5c (100719330): unconventional myosin-Vc isoform X1 [K10357]
- Myo5a (100719609): unconventional myosin-Va isoform X4 [K10357]
- Myo6 (100722579): unconventional myosin-VI [K10358]
- Myo7a (100733782): unconventional myosin-VIIa [K10359]
- Myo9b (100731082): unconventional myosin-IXb isoform X1 [K10360]
- Myo9a (100735499): unconventional myosin-IXa [K10360]
- Myo15b (100725338): myosin XV [K10361]
- Myo15a (100728035): myosin XV [K10361]
- Myo18a (100720062): unconventional myosin-XVIIIa isoform X12 [K10362]
- Myo18b (100722485): unconventional myosin-XVIIIb isoform X1 [K10362]
- Capza3 (100716641): F-actin-capping protein subunit alpha-3 [K10364]
- Capza1 (100726521): F-actin-capping protein subunit alpha-1 [K10364]
- Capza2 (100732132): F-actin-capping protein subunit alpha-2 [K10364]
- Capzb (100733325): F-actin-capping protein subunit beta isoform X3 [K10365]
- Tnni1 (100733717): troponin I, slow skeletal muscle [K10371]
- Tnnt1 (100720501): troponin T, slow skeletal muscle [K10372]
- Tpm1 (100717160): tropomyosin 1 [K10373]
- Tpm2 (100730089): tropomyosin 2 [K10374]
- Tpm4 (100734693): tropomyosin 4 [K10375]
- Tubg1 (100719864): tubulin gamma-1 chain [K10389]
- 100720136: tubulin gamma-2 chain isoform X1 [K10389]
- Tubd1 (100725116): tubulin delta [K10390]
- Tube1 (100727567): tubulin epsilon [K10391]
- Kif1b (100719514): kinesin family member 1 [K10392]
- Kif1c (100724827): kinesin family member 1 [K10392]
- Kif1a (100725318): kinesin family member 1 [K10392]
- Kif24 (100721248): kinesin family member 2/24 [K10393]
- Kif2c (100721934): kinesin family member 2/24 [K10393]
- Kif2a (100722495): kinesin family member 2/24 [K10393]
- Kif2b (100725289): kinesin family member 2/24 [K10393]
- Kif3a (100733941): kinesin-like protein KIF3A isoform X3 [K10394]
- 100712655: kinesin family member 4 [K10395]
- Kif4a (100715605): kinesin family member 4 [K10395]
- Kif5a (100720733): kinesin heavy chain isoform X2 [K10396; EC 5.6.1.3]
- Kif5c (100726706): kinesin heavy chain [K10396; EC 5.6.1.3]
- Kif5b (100727210): kinesin-1 heavy chain [K10396; EC 5.6.1.3]
- Kif9 (100719449): kinesin family member 6/9 [K10397]
- Kif6 (100722369): kinesin family member 6/9 [K10397]
- Kif11 (100724060): kinesin family member 11 [K10398]
- Kif12 (100714078): kinesin family member 12 [K10399]
- Kif15 (100716108): kinesin family member 15 [K10400]
- Kif18a (100729982): kinesin family member 18A [K10401]
- Kif20b (100729462): kinesin-like protein KIF20B isoform X1 [K10402]
- Kif20a (100735247): kinesin-like protein KIF20A [K10402]
- Kif22 (100735136): kinesin family member 22 [K10403]
- Kif26a (100724158): kinesin family member 26 [K10404]
- Kif26b (100727516): kinesin family member 26 [K10404]
- Kifc1 (100735390): kinesin family member C1 (minus-end-directed kinesin ATPase) [K10405; EC 5.6.1.4]
- Kifc3 (100721161): kinesin family member C2/C3 [K10406]
- Kifc2 (100735252): kinesin family member C2/C3 [K10406]
- Klc2 (100713189): kinesin light chain [K10407]
- Klc4 (100716559): kinesin light chain [K10407]
- Klc3 (100721039): kinesin light chain [K10407]
- Klc1 (100736081): kinesin light chain [K10407]
- Dnah3 (100712961): LOW QUALITY PROTEIN: dynein heavy chain 3, axonemal [K10408]
- Dnah5 (100718933): LOW QUALITY PROTEIN: dynein heavy chain 5, axonemal [K10408]
- Dnah14 (100719731): LOW QUALITY PROTEIN: dynein heavy chain 14, axonemal [K10408]
- Dnah7 (100724900): dynein heavy chain 7, axonemal [K10408]
- Dnah17 (100725357): dynein heavy chain 17, axonemal [K10408]
- Dnah1 (100729323): LOW QUALITY PROTEIN: dynein heavy chain 1, axonemal [K10408]
- Dnah6 (100730078): dynein heavy chain 6, axonemal [K10408]
- Dnah2 (100733393): LOW QUALITY PROTEIN: dynein heavy chain 2, axonemal [K10408]
- Dnah11 (100733692): dynein heavy chain 11, axonemal isoform X1 [K10408]
- Dnah10 (100733849): dynein heavy chain 10, axonemal isoform X1 [K10408]
- Dnah9 (100734233): dynein heavy chain 9, axonemal [K10408]
- Dnah8 (101787412): LOW QUALITY PROTEIN: dynein heavy chain 8, axonemal [K10408]
- Dnah12 (106025782): dynein heavy chain 12, axonemal [K10408]
- Dnai1 (100722355): dynein intermediate chain 1, axonemal isoform X1 [K10409]
- Dnali1 (100729088): axonemal dynein light intermediate polypeptide 1 isoform X2 [K10410]
- Dnal1 (100720074): dynein light chain 1, axonemal [K10411]
- Dnal4 (100730733): dynein light chain 4, axonemal [K10412]
- Dync1h1 (100733085): LOW QUALITY PROTEIN: cytoplasmic dynein 1 heavy chain 1 [K10413]
- Dync2h1 (100729376): LOW QUALITY PROTEIN: cytoplasmic dynein 2 heavy chain 1 [K10414]
- Dync1i2 (100721199): cytoplasmic dynein 1 intermediate chain 2 isoform X3 [K10415]
- Dync1i1 (100722097): cytoplasmic dynein 1 intermediate chain 1 [K10415]
- Dync1li2 (100715806): cytoplasmic dynein 1 light intermediate chain 2 [K10416]
- Dync1li1 (100716888): cytoplasmic dynein 1 light intermediate chain 1 [K10416]
- Dync2li1 (100718691): cytoplasmic dynein 2 light intermediate chain 1 isoform X2 [K10417]
- Dynll2 (100721508): dynein light chain 2, cytoplasmic [K10418]
- Dynll1 (100721653): dynein light chain 1, cytoplasmic [K10418]
- Dynlrb2 (100725262): dynein light chain roadblock-type 2 [K10419]
- Dynlrb1 (100725912): dynein light chain roadblock-type 1 isoform X4 [K10419]
- Dynlt1 (100718019): dynein light chain Tctex-type 1 [K10420]
- Dynlt3 (100735278): dynein light chain Tctex-type 3 [K10420]
- Dctn2 (100721002): dynactin 2 [K10424]
- Dctn3 (100726120): dynactin 3 [K10425]
- Dctn4 (100729014): dynactin 4 [K10426]
- Dctn5 (100722028): dynactin 5 [K10427]
- Dctn6 (100729966): dynactin 6 [K10428]
- Dnai2 (100725553): dynein intermediate chain 2, axonemal isoform X1 [K11143]
- Cenpe (100715877): centromere-associated protein E [K11498]
- Tnnc2 (100727660): troponin C, skeletal muscle [K12042]
- Tnni2 (100722531): troponin I, fast skeletal muscle [K12043]
- Tnni3 (100718375): troponin I, cardiac muscle [K12044]
- Tnnt2 (100379561): troponin T, cardiac muscle [K12045]
- Tnnt3 (100734707): troponin T, fast skeletal muscle [K12046]
- Acta2 (100722917): actin, aortic smooth muscle [K12313]
- Actc1 (100731953): actin, alpha cardiac muscle [K12314]
- Actg2 (100716255): actin, gamma-enteric smooth muscle [K12315]
- Myo10 (100721140): unconventional myosin-X isoform X1 [K12559]
- Myl3 (100718060): myosin light chain 3 [K12749]
- Myl4 (100713818): myosin light chain 4 [K12750]
- Myl6 (100735026): myosin light chain 6 [K12751]
- Myl6b (100735491): myosin light chain 6 [K12751]
- Myl9 (100725728): myosin regulatory light polypeptide 9 [K12755]
- Myl10 (100731839): myosin regulatory light chain 10 [K12756]
- 100720941: myosin regulatory light chain 12 [K12757]
- 100721213: myosin regulatory light chain 12 [K12757]
- Myl11 (100728751): myosin regulatory light chain 2, skeletal muscle isoform [K12758]
- Stard9 (100713403): StAR-related lipid transfer protein 9 [K16491]
- Hook3 (100718881): protein Hook homolog 3 isoform X2 [K16536]
- Actr1a (100733812): centractin [K16575]
- Actr1b (100734911): centractin [K16575]
- Actr10 (100715149): actin-related protein 10 [K16576]
- Bicdl2 (100712870): BICD family-like cargo adapter [K16756]
- Bicdl1 (100731882): BICD family-like cargo adapter [K16756]
- Kif23 (100714156): kinesin-like protein KIF23 isoform X1 [K17387]
- Myo16 (100730671): unconventional myosin-XVI [K17481]
- Kif13b (100719289): kinesin family member 13 [K17914]
- Kif13a (100730175): kinesin family member 13 [K17914]
- Kif14 (100735852): kinesin family member 14 [K17915]
- Kif16b (101788885): kinesin family member 16B [K17916]
- Kif25 (100720413): kinesin family member 25 [K18627]
- Kif7 (100728354): kinesin-like protein KIF7 isoform X1 [K18806]
- Kif3b (100723022): kinesin-like protein KIF3B [K20196]
- Kif3c (100721347): kinesin family member 3C [K20197]
- Kif17 (100727039): kinesin-like protein KIF17 isoform X6 [K20198]
- Myo7b (100724799): unconventional myosin-VIIb [K21868]
- Kif21b (100726962): kinesin-like protein KIF21B isoform X1 [K24185]
- Kif21a (100731180): kinesin-like protein KIF21A [K24185]
- Kif27 (100729388): kinesin family member 27 [K24186]
- Myh13 (100725899): myosin heavy chain 1/2/3/4/8/13/7B/15 [K24220]
- Myh8 (100726177): myosin heavy chain 1/2/3/4/8/13/7B/15 [K24220]
- Myh4 (100726456): myosin heavy chain 1/2/3/4/8/13/7B/15 [K24220]
- Myh1 (100726730): myosin heavy chain 1/2/3/4/8/13/7B/15 [K24220]
- Myh2 (100727012): myosin heavy chain 1/2/3/4/8/13/7B/15 [K24220]
- 100727290: myosin heavy chain 1/2/3/4/8/13/7B/15 [K24220]
- Myh15 (100728611): myosin heavy chain 1/2/3/4/8/13/7B/15 [K24220]
- Myh7b (100731002): myosin heavy chain 1/2/3/4/8/13/7B/15 [K24220]
- Dnai3 (100735511): WD repeat-containing protein 63 isoform X1 [K24722]
- Dnai4 (100724153): WD repeat-containing protein 78 isoform X2 [K24723]
- Kifap3 (100718672): LOW QUALITY PROTEIN: kinesin-associated protein 3 [K25388]
- Dynlt2 (100734143): tctex1 domain-containing protein 3 [K25419]
- Dynlt4 (100726339): tctex1 domain-containing protein 4 [K25420]
- Dynlt5 (100724432): tctex1 domain-containing protein 1 isoform X1 [K25421]
- Myo19 (100731739): myosin XIX [K25838]
- Kif18b (100725454): kinesin family member 18B [K26156]

Name of this pathway: Motor proteins - Cavia porcellus (domestic guinea pig)
KEGG pathway cpoc04814
Class: Cellular Processes > Cell motility
